# ABC transporters - Sedimentisphaera cyanobacteriorum L21-RPul-D3
KEGG pathway pbu02010
Organism: Sedimentisphaera cyanobacteriorum L21-RPul-D3 (Prokaryotes > Bacteria > Planctomycetota > Sedimentisphaera)
Derived from the reference map by orthology, which does not show that the pathway is active here.
Class: Environmental Information Processing > Membrane transport

Interactions and regulation (reference wiring, genes placed by orthology):
- Key: -> activation, -| inhibition, => induced expression, =| repressed expression, --- binding, -+- dissociation, ..> indirect effect, -/- lost interaction, ... state change.
- Orthophosphate is linked to the complex of pstB3 + pstA + pstC + pstS1 (relation type not given)
- Lipoprotein is linked to the complex of lolD + lolE_1/lolE_2 (relation type not given)
- Lipopolysaccharide is linked to the complex of lptB + L21SP3_02254 [lptG] + L21SP3_02049 [lptF] (relation type not given)
- Betaine/Choline/L-Proline is linked to the complex of gbuA + opuAB + gbuC/opuAC (relation type not given)
- Phospholipid is linked to the complex of mlaF + mlaE + L21SP3_00581 [mlaD] (relation type not given)
- AI-2/D-Ribose/D-Xylose is linked to the complex of rbsA + rbsC + rbsB (relation type not given)
- Biotin is linked to ecfT_2 (relation type not given)

Genes:
- gbuC (L21SP3_01081): Glycine betaine/carnitine transport binding protein GbuC precursor [K02002]
- opuAC (L21SP3_01083): Glycine betaine-binding protein OpuAC precursor [K02002]
- opuAB (L21SP3_01084): Glycine betaine transport system permease protein OpuAB [K02001]
- gbuA (L21SP3_01085): Glycine betaine/carnitine transport ATP-binding protein GbuA [K02000; EC 7.6.2.9]
- L21SP3_00581: paraquat-inducible protein B [K02067]
- mlaE (L21SP3_00408): putative phospholipid ABC transporter permease protein MlaE [K02066]
- mlaF (L21SP3_00409): putative phospholipid import ATP-binding protein MlaF [K02065]
- rbsB (L21SP3_01773): D-ribose-binding periplasmic protein precursor [K10439]
- rbsC (L21SP3_01772): Ribose transport system permease protein RbsC [K10440]
- rbsA (L21SP3_01771): Ribose import ATP-binding protein RbsA [K10441; EC 7.5.2.7]
- pstS1 (L21SP3_02207): Phosphate-binding protein PstS 1 precursor [K02040]
- pstC (L21SP3_02198): Phosphate transport system permease protein PstC [K02037]
- pstA (L21SP3_02197): Phosphate transport system permease protein PstA [K02038]
- pstB3 (L21SP3_02196): Phosphate import ATP-binding protein PstB 3 [K02036; EC 7.3.2.1]
- ecfT_2 (L21SP3_01679): Energy-coupling factor transporter transmembrane protein EcfT [K16785]
- lolE_1 (L21SP3_00270): Lipoprotein-releasing system transmembrane protein LolE [K09808]
- lolE_2 (L21SP3_01904): Lipoprotein-releasing system transmembrane protein LolE [K09808]
- lolD (L21SP3_00371): Lipoprotein-releasing system ATP-binding protein LolD [K09810; EC 7.6.2.-]
- L21SP3_02049: lipopolysaccharide ABC transporter permease [K07091]
- L21SP3_02254: lipopolysaccharide ABC transporter permease [K11720]
- lptB (L21SP3_01543): Lipopolysaccharide export system ATP-binding protein LptB [K06861; EC 7.5.2.5]
- msbA (L21SP3_00708): Lipid A export ATP-binding/permease protein MsbA [K11085; EC 7.5.2.6]
